Organism: Macaca nemestrina. Proteins placed by automatic annotation (unreviewed entries).

Sub-pathway: 7,8-dihydroneopterin triphosphate from GTP
Step 1 of 1: GTP cyclohydrolase I (EC 3.5.4.16). Genes: ENSMNEG00000040919.1 (A0A2K6DHX9)
  GTP + H2O = 7,8-dihydroneopterin 3'-triphosphate + formate + H(+) [RHEA:17473]

Pathway: 7,8-dihydroneopterin triphosphate biosynthesis (cofactor biosynthesis) in Macaca nemestrina.
